UDP-alpha-D-glucuronate biosynthesis in Herbaspirillum seropedicae SmR1

Class: Nucleotide-sugar biosynthesis. Proteins placed by automatic annotation (unreviewed entries).

Sub-pathway: UDP-alpha-D-glucuronate from UDP-alpha-D-glucose
Step 1 of 1: UDP-glucose 6-dehydrogenase (EC 1.1.1.22). Genes: ugdH (Hsero_3685, D8IR37), ugd (Hsero_2003, D8ISG0)
  UDP-alpha-D-glucose + 2 NAD(+) + H2O = UDP-alpha-D-glucuronate + 2 NADH + 3 H(+) [RHEA:23596]
